L-methionine biosynthesis via de novo pathway in Pedosphaera parvula Ellin514

Class: Amino-acid biosynthesis. Proteins placed by automatic annotation (unreviewed entries).

Sub-pathway: L-homoserine from L-aspartate
Step 1 of 3: aspartate kinase (EC 2.7.2.4). Genes: Cflav_PD5337 (B9XB17)
  L-aspartate + ATP = 4-phospho-L-aspartate + ADP [RHEA:23776]
Step 2 of 3: aspartate-semialdehyde dehydrogenase (EC 1.2.1.11). Genes: asd (Cflav_PD1227, B9XNS7)
  L-aspartate 4-semialdehyde + phosphate + NADP(+) = 4-phospho-L-aspartate + NADPH + H(+) [RHEA:24284]

Sub-pathway: L-methionine from L-homocysteine (MetH route)
Step 1 of 1: methionine synthase (EC 2.1.1.13). Genes: Cflav_PD0446 (B9XS35)
  (6S)-5-methyl-5,6,7,8-tetrahydrofolate + L-homocysteine = (6S)-5,6,7,8-tetrahydrofolate + L-methionine [RHEA:11172]

Not placed at a step:
Other members. Genes: Cflav_PD5334 (B9XB14)
